# Carbon fixation in photosynthetic organisms - Lacibacter sediminis
KEGG pathway lacs00710
Organism: Lacibacter sediminis (Prokaryotes > Bacteria > Bacteroidota > Lacibacter)
Projected from a reference pathway through KEGG orthologs, so not all of it need apply to this organism.
Class: Metabolism > Energy metabolism

CAM (Crassulacean acid metabolism), dark (module M00168, complete in this genome):
1) Phosphoenolpyruvate + CO2 => Oxaloacetate. Orthophosphate + Oxaloacetate <=> H2O + Phosphoenolpyruvate + CO2 (R00345, EC 4.1.1.31). Catalysed by phosphoenolpyruvate carboxylase: H4075_15105.
2) Oxaloacetate => (S)-Malate. (S)-Malate + NAD+ <=> Oxaloacetate + NADH + H+ (R00342, EC 1.1.1.37). Catalysed by malate dehydrogenase: mdh (H4075_14515).

CAM (Crassulacean acid metabolism), light (module M00169, complete in this genome):
1) (S)-Malate <=> Pyruvate + CO2. (S)-Malate + NADP+ <=> Pyruvate + CO2 + NADPH + H+ (R00216, EC 1.1.1.40). Catalysed by malate dehydrogenase (oxaloacetate-decarboxylating)(NADP+): H4075_03675.
2) Pyruvate => Phosphoenolpyruvate. ATP + Pyruvate + Orthophosphate <=> AMP + Phosphoenolpyruvate + Diphosphate (R00206, EC 2.7.9.1). Catalysed by pyruvate, orthophosphate dikinase: H4075_12510.

Reductive pentose phosphate cycle (Calvin cycle) (module M00165, partly present):
1) CO2 + D-Ribulose 1,5-bisphosphate => 3-Phospho-D-glycerate. Reaction R00024. No gene is listed for this step.
2) 3-Phospho-D-glycerate => 3-Phospho-D-glyceroyl phosphate. ATP + 3-Phospho-D-glycerate <=> ADP + 3-Phospho-D-glyceroyl phosphate (R01512, EC 2.7.2.3). Catalysed by phosphoglycerate kinase: H4075_03765.
3) 3-Phospho-D-glyceroyl phosphate => D-Glyceraldehyde 3-phosphate. D-Glyceraldehyde 3-phosphate + Orthophosphate + NAD+ <=> 3-Phospho-D-glyceroyl phosphate + NADH + H+ (R01061, EC 1.2.1.12). Catalysed by glyceraldehyde 3-phosphate dehydrogenase (phosphorylating): gap (H4075_03755).
4) D-Glyceraldehyde 3-phosphate <=> Glycerone phosphate (R01015, EC 5.3.1.1). Catalysed by triosephosphate isomerase (TIM): H4075_10875.
5) D-Glyceraldehyde 3-phosphate + Glycerone phosphate => D-Fructose 1,6-bisphosphate. D-Fructose 1,6-bisphosphate <=> Glycerone phosphate + D-Glyceraldehyde 3-phosphate (R01068, EC 4.1.2.13). Catalysed by fructose-bisphosphate aldolase, class II: fbaA (H4075_11860).
6) D-Fructose 1,6-bisphosphate => D-Fructose 6-phosphate. D-Fructose 1,6-bisphosphate + H2O <=> D-Fructose 6-phosphate + Orthophosphate (R00762, EC 3.1.3.11). Catalysed by fructose-1,6-bisphosphatase I: fbp (H4075_12385).
7) D-Fructose 6-phosphate + D-Glyceraldehyde 3-phosphate <=> D-Erythrose 4-phosphate + D-Xylulose 5-phosphate (R01067, EC 2.2.1.1). Catalysed by transketolase: H4075_02575, H4075_05660, H4075_05665, H4075_18620.
8) D-Erythrose 4-phosphate + Glycerone phosphate => Sedoheptulose 1,7-bisphosphate. Sedoheptulose 1,7-bisphosphate <=> Glycerone phosphate + D-Erythrose 4-phosphate (R01829, EC 4.1.2.13). Catalysed by fructose-bisphosphate aldolase, class II: fbaA.
9) From the product of step 7: D-Erythrose 4-phosphate + D-Fructose 6-phosphate => Sedoheptulose 7-phosphate + D-Glyceraldehyde 3-phosphate. Sedoheptulose 7-phosphate + D-Glyceraldehyde 3-phosphate <=> D-Erythrose 4-phosphate + D-Fructose 6-phosphate (R08575, EC 2.2.1.2). Catalysed by transaldolase: fsa (H4075_12765).
10) From the product of step 8: Sedoheptulose 1,7-bisphosphate => Sedoheptulose 7-phosphate. Reaction R01845. No gene is listed for this step.
11) Sedoheptulose 7-phosphate + D-Glyceraldehyde 3-phosphate <=> D-Ribose 5-phosphate + D-Xylulose 5-phosphate (R01641, EC 2.2.1.1). Catalysed by transketolase: H4075_02575, H4075_05660, H4075_05665, H4075_18620.
12) D-Ribose 5-phosphate <=> D-Ribulose 5-phosphate (R01056, EC 5.3.1.6). Catalysed by ribose 5-phosphate isomerase B: rpiB (H4075_00550).
13) From the product of step 11: D-Xylulose 5-phosphate => D-Ribulose 5-phosphate. D-Ribulose 5-phosphate <=> D-Xylulose 5-phosphate (R01529, EC 5.1.3.1). Catalysed by ribulose-phosphate 3-epimerase: H4075_04490.
14) D-Ribulose 5-phosphate => D-Ribulose 1,5-bisphosphate. Reaction R01523. No gene is listed for this step.

Further reactions:
* Oxaloacetate => Phosphoenolpyruvate. ATP + Oxaloacetate <=> ADP + Phosphoenolpyruvate + CO2 (R00341, EC 4.1.1.49). Catalysed by phosphoenolpyruvate carboxykinase (ATP): pckA (H4075_16355).

Modules complete in this genome:
* CAM (Crassulacean acid metabolism), dark (M00168)
* CAM (Crassulacean acid metabolism), light (M00169)
